Citrate cycle (TCA cycle) - Novosphingobium aeonii I1
KEGG pathway naeo00020
Organism: Novosphingobium aeonii I1 (Prokaryotes > Bacteria > Alphaproteobacteria > Sphingomonadales)
Derived from the reference map by orthology, which does not show that the pathway is active here.
Only part of this genome's gene assignments is listed here.
Class: Metabolism > Carbohydrate metabolism

The citrate cycle (TCA cycle, Krebs cycle) is an important aerobic pathway for the final steps of the oxidation of carbohydrates and fatty acids. The cycle starts with acetyl-CoA, the activated form of acetate, derived from glycolysis and pyruvate oxidation for carbohydrates and from beta oxidation of fatty acids. The two-carbon acetyl group in acetyl-CoA is transferred to the four-carbon compound of oxaloacetate to form the six-carbon compound of citrate. In a series of reactions two carbons in citrate are oxidized to CO2 and the reaction pathway supplies NADH for use in the oxidative phosphorylation and other metabolic processes. The pathway also supplies important precursor metabolites including 2-oxoglutarate. At the end of the cycle the remaining four-carbon part is transformed back to oxaloacetate. According to the genome sequence data, many organisms seem to lack genes for the full cycle, but contain genes for specific segments.

## Reactions
Enzyme N6-(dihydrolipoyl)lysine <=> Enzyme N6-(lipoyl)lysine. Enzyme N6-(dihydrolipoyl)lysine + NAD+ <=> Enzyme N6-(lipoyl)lysine + NADH + H+ (R07618, EC 1.8.1.4). Catalysed by dihydrolipoyl dehydrogenase: lpdA (ACLIMP_11135), lpdA (ACLIMP_14590).
Succinyl-CoA <=> Succinate. ATP + Succinate + CoA <=> ADP + Orthophosphate + Succinyl-CoA (R00405, EC 6.2.1.5). Catalysed by succinyl-CoA synthetase alpha subunit: sucD (ACLIMP_14575); succinyl-CoA synthetase beta subunit: sucC (ACLIMP_02845).
Fumarate <=> (S)-Malate. (S)-Malate <=> Fumarate + H2O (R01082, EC 4.2.1.2). Catalysed by fumarate hydratase, class II: fumC (ACLIMP_20125).
